One subsystem of AGORA2 Pantoea agglomerans 3, a genome-scale metabolic model of Pantoea agglomerans 3, version 2.01: 35 reactions and 20 genes.
Reactions are grouped by the subsystem they have in other AGORA2 strains.

- Acetyl-CoA + D-Glucosamine 1-phosphate -> N-Acetyl-D-glucosamine 1-phosphate + CoA + H+ in the cytoplasm. glucosamine-1-phosphate N-acetyltransferase (EC 2.3.1.157), encoded by Pantoea_agglomerans_3__.RAST.CDS.3034 and Pantoea_agglomerans_3__.RAST.CDS.3034. MetaNetX MNXR2417.
- ATP + Ammonium + Undecaprenyl-diphospho-N-acetylmuramoyl-(N-acetylglucosamine)-L-alanyl-D-glutamyl-L-lysyl-D-alanyl-D-alanine -> ADP + H+ + phosphate + Undecaprenyl-diphospho-N-acetylmuramoyl-(N-acetylglucosamine)-L-alanyl-D-glutaminyl-L-lysyl-D-alanyl-D-alanine in the cytoplasm. glutamine synthetase (uaaAgld) (EC 6.3.1.2), encoded by Pantoea_agglomerans_3__.RAST.CDS.3075. MetaNetX MNXR83019.
- Glycerol 3-phosphate + fa6coa,Iso-C16:0 CoA Isohexadecanoyl-CoA <-> 1-hexadecanoyl-sn-glycerol 3-phosphate + CoA in the cytoplasm. Hexadecanoyl(palmitoyl)-glycerol-3-phosphate O-acyltransferase, encoded by Pantoea_agglomerans_3__.RAST.CDS.2796 or (Pantoea_agglomerans_3__.RAST.CDS.3610 and Pantoea_agglomerans_3__.RAST.CDS.1634). MetaNetX MNXR80496.
- D-Glucosamine 1-phosphate <-> D-Glucosamine 6-phosphate in the cytoplasm. phosphoglucosamine mutase (EC 5.4.2.10), encoded by Pantoea_agglomerans_3__.RAST.CDS.2630. MetaNetX MNXR4183.
- Glycerol 3-phosphate + Stearoyl-CoA (n-C18:0CoA) -> 1-octadecanoyl-sn-glycerol 3-phosphate + CoA in the cytoplasm. Stearoyl-glycerol-3-phosphate O-acyltransferase, encoded by Pantoea_agglomerans_3__.RAST.CDS.2796 or (Pantoea_agglomerans_3__.RAST.CDS.1634 and Pantoea_agglomerans_3__.RAST.CDS.3610). MetaNetX MNXR92341.
- Glycerol 3-phosphate + Tetradecanoyl-CoA (n-C14:0CoA) <-> 1-tetradecanoyl-sn-glycerol 3-phosphate + CoA in the cytoplasm. Tetradecanoyl-CoA(myristoyl)-glycerol-3-phosphate O-acyltransferase, encoded by Pantoea_agglomerans_3__.RAST.CDS.2796 or (Pantoea_agglomerans_3__.RAST.CDS.1634 and Pantoea_agglomerans_3__.RAST.CDS.3610). MetaNetX MNXR28660.
- Acetyl-CoA + dTDP-4-amino-4,6-dideoxy-D-galactose -> CoA + dTDP-4-acetamido-4,6-dideoxy-D-galactose + H+ in the cytoplasm. dTDP-4-amino-4,6-dideoxy-D-glucose acetyltransferase (EC 2.3.1.210), encoded by Pantoea_agglomerans_3__.RAST.CDS.2903. MetaNetX MNXR94268.
- dTDP-4-dehydro-6-deoxy-alpha-D-glucose(2-) -> dTDP-4-dehydro-6-deoxy-L-mannose(2-) in the cytoplasm. DTDP-4-Dehydrorhamnose 3, 5-Epimerase (EC 5.1.3.13), encoded by Pantoea_agglomerans_3__.RAST.CDS.589. MetaNetX MNXR74752.
- Myristoyllipoteichoic acid (n=24), linked, unsubstituted + 24 UDP-N-acetyl-alpha-D-glucosamine(2-) <-> 24 H+ + Myristoyllipoteichoic acid (n=24), linked, N-acetyl-D-glucosamine + 24 UDP in the cytoplasm. myristoyl-lipoteichoic acid synthesis (n=24), linked, N-acetylglucosamine substituted (EC 2.7.8.-), encoded by Pantoea_agglomerans_3__.RAST.CDS.2908. MetaNetX MNXR67455.
- Palmitoyllipoteichoic acid (n=24), linked, unsubstituted + 24 UDP-N-acetyl-alpha-D-glucosamine(2-) <-> 24 H+ + Palmitoyllipoteichoic acid (n=24), linked, N-acetyl-D-glucosamine + 24 UDP in the cytoplasm. palmitoyl-lipoteichoic acid synthesis (n=24), linked, N-acetylglucosamine substituted (EC 2.7.8.-), encoded by Pantoea_agglomerans_3__.RAST.CDS.2908. MetaNetX MNXR67454.
- Stearoyllipoteichoic acid (n=24), linked, unsubstituted + 24 UDP-N-acetyl-alpha-D-glucosamine(2-) <-> 24 H+ + Stearoyllipoteichoic acid (n=24), linked, N-acetyl-D-glucosamine + 24 UDP in the cytoplasm. stearoyl-lipoteichoic acid synthesis (n=24), linked, N-acetylglucosamine substituted (EC 2.7.8.-), encoded by Pantoea_agglomerans_3__.RAST.CDS.2908. MetaNetX MNXR67456.
- Anteisopentadecanoyllipoteichoic acid (n=24), linked, unsubstituted + 24 UDP-N-acetyl-alpha-D-glucosamine(2-) <-> Anteisopentadecanoyllipoteichoic acid (n=24), linked, N-acetyl-D-glucosamine + 24 H+ + 24 UDP in the cytoplasm. anteisopentadecanoyl-lipoteichoic acid synthesis (n=24), linked, N-acetylglucosamine substituted (EC 2.7.8.-), encoded by Pantoea_agglomerans_3__.RAST.CDS.2908. MetaNetX MNXR67461.
- Anteisoheptadecanoyllipoteichoic acid (n=24), linked, unsubstituted + 24 UDP-N-acetyl-alpha-D-glucosamine(2-) <-> Anteisoheptadecanoyllipoteichoic acid (n=24), linked, N-acetyl-D-glucosamine + 24 H+ + 24 UDP in the cytoplasm. anteisoheptadecanoyl-lipoteichoic acid synthesis (n=24), linked, N-acetylglucosamine substituted (EC 2.7.8.-), encoded by Pantoea_agglomerans_3__.RAST.CDS.2908. MetaNetX MNXR67458.
- Isotetradecanoyllipoteichoic acid (n=24), linked, unsubstituted + 24 UDP-N-acetyl-alpha-D-glucosamine(2-) <-> 24 H+ + Isotetradecanoyllipoteichoic acid (n=24), linked, N-acetyl-D-glucosamine + 24 UDP in the cytoplasm. isotetradecanoyl-lipoteichoic acid synthesis (n=24), linked, N-acetylglucosamine substituted (EC 2.7.8.-), encoded by Pantoea_agglomerans_3__.RAST.CDS.2908. MetaNetX MNXR67459.
- Isopentadecanoyllipoteichoic acid (n=24), linked, unsubstituted + 24 UDP-N-acetyl-alpha-D-glucosamine(2-) <-> 24 H+ + Isopentadecanoyllipoteichoic acid (n=24), linked, N-acetyl-D-glucosamine + 24 UDP in the cytoplasm. isopentadecanoyl-lipoteichoic acid synthesis (n=24), linked, N-acetylglucosamine substituted (EC 2.7.8.-), encoded by Pantoea_agglomerans_3__.RAST.CDS.2908. MetaNetX MNXR67460.
- Isohexadecanoyllipoteichoic acid (n=24), linked, unsubstituted + 24 UDP-N-acetyl-alpha-D-glucosamine(2-) <-> 24 H+ + Isohexadecanoyllipoteichoic acid (n=24), linked, N-acetyl-D-glucosamine + 24 UDP in the cytoplasm. isohexadecanoyl-lipoteichoic acid synthesis (n=24), linked, N-acetylglucosamine substituted (EC 2.7.8.-), encoded by Pantoea_agglomerans_3__.RAST.CDS.2908. MetaNetX MNXR67462.
- Isoheptadecanoyllipoteichoic acid (n=24), linked, unsubstituted + 24 UDP-N-acetyl-alpha-D-glucosamine(2-) <-> 24 H+ + Isoheptadecanoyllipoteichoic acid (n=24), linked, N-acetyl-D-glucosamine + 24 UDP in the cytoplasm. isoheptadecanoyl-lipoteichoic acid synthesis (n=24), linked, N-acetylglucosamine substituted (EC 2.7.8.-), encoded by Pantoea_agglomerans_3__.RAST.CDS.2908. MetaNetX MNXR67457.
- Peptidoglycan polymer (n-1 subunits) + Prenol-45n teichoic acid-alanine substituted <-> glycerol teichoic acid (n=45), linked, D-ala substituted + Undecaprenyl phosphate in the cytoplasm. Teichoic acid D-alanine substituted export, encoded by Pantoea_agglomerans_3__.RAST.CDS.591 and unknown gene. MetaNetX MNXR28654.
- UDP-N-acetyl-alpha-D-glucosamine(2-) + Undecaprenyl phosphate -> UMP + Undecaprenyl diphospho N-acetyl-glucosamine in the cytoplasm. UDP-N-acetylglucosamine:undecaprenylphosphate N-acetylglucosamine -1-phosphate transferase (EC 2.7.8.33), encoded by Pantoea_agglomerans_3__.RAST.CDS.2908. MetaNetX MNXR81467.
- UDP-N-acetylmuramoyl-L-alanyl-gamma-D-glutamyl-L-lysyl-D-alanyl-D-alanine + Undecaprenyl phosphate -> Undecaprenyl-diphospho-N-acetylmuramoyl-L-alanyl-gamma-D-glutamyl-L-lysyl-D-alanyl-D-alanine + UMP in the cytoplasm. phospho-N-acetylmuramoyl-pentapeptide-transferase (gamma-glutamate) (EC 2.7.8.13), encoded by Pantoea_agglomerans_3__.RAST.CDS.2416. MetaNetX MNXR55822.
- Undecaprenyl-diphospho-N-acetylmuramoyl-L-alanyl-gamma-D-glutamyl-L-lysyl-D-alanyl-D-alanine + UDP-N-acetyl-alpha-D-glucosamine(2-) -> H+ + Undecaprenyl-diphospho-N-acetylmuramoyl-(N-acetylglucosamine)-L-alanyl-gamma-D-glutamyl-L-lysyl-D-alanyl-D-alanine + UDP in the cytoplasm. UDP-N-acetylglucosamine-N-acetylmuramyl-(pentapeptide)pyrophosphoryl-undecaprenol N-acetylglucosamine transferase (EC 2.4.1.227), encoded by Pantoea_agglomerans_3__.RAST.CDS.2413. MetaNetX MNXR55984.
- ATP + Ammonium + Undecaprenyl-diphospho-N-acetylmuramoyl-(N-acetylglucosamine)-L-alanyl-gamma-D-glutamyl-L-lysyl-D-alanyl-D-alanine -> ADP + H+ + phosphate + Undecaprenyl-diphospho-N-acetylmuramoyl-(N-acetylglucosamine)-L-alanyl-D-isoglutaminyl-L-lysyl-D-alanyl-D-alanine in the cytoplasm. glutamine synthetase (uaaGgla) (EC 6.3.1.2), encoded by Pantoea_agglomerans_3__.RAST.CDS.3075. MetaNetX MNXR83020.
- Undecaprenyl phosphate + UDP-N-acetylmuramoyl-L-alanyl-D-glutamyl-meso-2,6-diaminopimeloyl-D-alanyl-D-alanine -> Undecaprenyl-diphospho-N-acetylmuramoyl-L-alanyl-D-glutamyl-meso-2,6-diaminopimeloyl-D-alanyl-D-alanine + UMP in the cytoplasm. phospho-N-acetylmuramoyl-pentapeptide-transferase (meso-2,6-diaminopimelate) (EC 2.7.8.13), encoded by Pantoea_agglomerans_3__.RAST.CDS.2416. MetaNetX MNXR4101.
- UDP-N-acetyl-alpha-D-glucosamine(2-) + Undecaprenyl-diphospho-N-acetylmuramoyl-L-alanyl-D-glutamyl-meso-2,6-diaminopimeloyl-D-alanyl-D-alanine -> H+ + Undecaprenyl-diphospho-N-acetylmuramoyl-(N-acetylglucosamine)-L-ala-D-glu-meso-2,6-diaminopimeloyl-D-ala-D-ala + UDP in the cytoplasm. UDP-N-acetylglucosamine-N-acetylmuramyl-(pentapeptide)pyrophosphoryl-undecaprenol N-acetylglucosamine transferase (EC 2.4.1.227), encoded by Pantoea_agglomerans_3__.RAST.CDS.2413. MetaNetX MNXR55985.
- ATP + Ammonium + Undecaprenyl-diphospho-N-acetylmuramoyl-(N-acetylglucosamine)-L-ala-D-glu-meso-2,6-diaminopimeloyl-D-ala-D-ala -> ADP + H+ + phosphate + Undecaprenyl-diphospho-N-acetylmuramoyl-(N-acetylglucosamine)-L-alanyl-D-glutaminyl-meso-2,6-diaminopimeloyl-D-alanyl-D-alanine in the cytoplasm. glutamine synthetase (uaagmda) (EC 6.3.1.2), encoded by Pantoea_agglomerans_3__.RAST.CDS.3075. MetaNetX MNXR83021.
- Peptidoglycan polymer (n-1 subunits) + H+ + Undecaprenyl-diphospho-N-acetylmuramoyl-(N-acetylglucosamine)-L-ala-D-glu-meso-2,6-diaminopimeloyl-D-ala-D-ala -> Peptidoglycan polymer (n subunits) + CO2 + Undecaprenyl diphosphate in the cytoplasm. Peptidoglycan subunit synthesis, encoded by Pantoea_agglomerans_3__.RAST.CDS.2352 or Pantoea_agglomerans_3__.RAST.CDS.3364. MetaNetX MNXR67415.
- H2O + Undecaprenyl diphosphate -> H+ + phosphate + Undecaprenyl phosphate in the cytoplasm. undecaprenyl-diphosphatase (EC 3.6.1.27), encoded by Pantoea_agglomerans_3__.RAST.CDS.3612. MetaNetX MNXR55989.
- Peptidoglycan polymer (n-1 subunits) + Prenol-45n teichoic acid-glucose substituted <-> glycerol teichoic acid (n=45), linked, glucose substituted + Undecaprenyl phosphate in the cytoplasm. Teichoic acid glucose substituted export, encoded by unknown gene and Pantoea_agglomerans_3__.RAST.CDS.591. MetaNetX MNXR28653.
- Peptidoglycan polymer (n-1 subunits) + Prenol-45n teichoic acid <-> glycerol teichoic acid (n=45), linked, unsubstituted + Undecaprenyl phosphate in the cytoplasm. Teichoic acid unsubstituted export, encoded by Pantoea_agglomerans_3__.RAST.CDS.591 and unknown gene. MetaNetX MNXR28652.
- H+ + NADPH + UDP-N-acetyl-3-O-(1-carboxyvinyl)-D-glucosamine -> NADP+ + UDP-N-acetylmuramate in the cytoplasm. UDP-N-acetylenolpyruvoylglucosamine reductase (EC 1.1.1.158), encoded by Pantoea_agglomerans_3__.RAST.CDS.2848. MetaNetX MNXR55988.
- L-alanine + ATP + UDP-N-acetylmuramate -> ADP + H+ + phosphate + UDP-N-acetylmuramoyl-L-alanine in the cytoplasm. UDP-N-acetylmuramoyl-L-alanine synthetase (EC 6.3.2.8), encoded by Pantoea_agglomerans_3__.RAST.CDS.2412. MetaNetX MNXR55986.
- ATP + D-Glutamate + UDP-N-acetylmuramoyl-L-alanine -> ADP + H+ + phosphate + UDP-N-acetylmuramoyl-L-alanyl-D-glutamate in the cytoplasm. UDP-N-acetylmuramoyl-L-alanyl-D-glutamate synthetase (EC 6.3.2.9), encoded by Pantoea_agglomerans_3__.RAST.CDS.2415. MetaNetX MNXR5205.
- meso-2,6-Diaminoheptanedioate + ATP + UDP-N-acetylmuramoyl-L-alanyl-D-glutamate -> ADP + H+ + phosphate + UDP-N-acetylmuramoyl-L-alanyl-D-gamma-glutamyl-meso-2,6-diaminopimelate in the cytoplasm. UDP-N-acetylmuramoyl-L-alanyl-D-glutamyl-meso-2,6-diaminopimelate synthetase (EC 6.3.2.13), encoded by Pantoea_agglomerans_3__.RAST.CDS.2418. MetaNetX MNXR5186.
- D-Alanyl-D-alanine + ATP + UDP-N-acetylmuramoyl-L-alanyl-D-gamma-glutamyl-meso-2,6-diaminopimelate -> ADP + H+ + phosphate + UDP-N-acetylmuramoyl-L-alanyl-D-glutamyl-meso-2,6-diaminopimeloyl-D-alanyl-D-alanine in the cytoplasm. UDP-N-acetylmuramoyl-L-alanyl-D-glutamyl-meso-2,6-diaminopimeloyl-D-alanyl-D-alanine synthetase (EC 6.3.2.15), no gene assigned. MetaNetX MNXR5251.
- Farnesyl diphosphate + 8 Isopentenyl diphosphate -> 8 Diphosphate + Undecaprenyl diphosphate in the cytoplasm. Undecaprenyl diphosphate synthase (EC 2.5.1.31), encoded by Pantoea_agglomerans_3__.RAST.CDS.2330. MetaNetX MNXR55990.

Genes: Pantoea_agglomerans_3__.RAST.CDS.2908, Pantoea_agglomerans_3__.RAST.CDS.3034, Pantoea_agglomerans_3__.RAST.CDS.3075, Pantoea_agglomerans_3__.RAST.CDS.2796, Pantoea_agglomerans_3__.RAST.CDS.3610, Pantoea_agglomerans_3__.RAST.CDS.1634, Pantoea_agglomerans_3__.RAST.CDS.2416, Pantoea_agglomerans_3__.RAST.CDS.2352, Pantoea_agglomerans_3__.RAST.CDS.3364, Pantoea_agglomerans_3__.RAST.CDS.2630, Pantoea_agglomerans_3__.RAST.CDS.2903, Pantoea_agglomerans_3__.RAST.CDS.589, Pantoea_agglomerans_3__.RAST.CDS.591, Pantoea_agglomerans_3__.RAST.CDS.2418, Pantoea_agglomerans_3__.RAST.CDS.2413, Pantoea_agglomerans_3__.RAST.CDS.2415, Pantoea_agglomerans_3__.RAST.CDS.2412, Pantoea_agglomerans_3__.RAST.CDS.2848, Pantoea_agglomerans_3__.RAST.CDS.3612, Pantoea_agglomerans_3__.RAST.CDS.2330

Subsystem: Cell wall biosynthesis